Secondary metabolism > terpenoids > terpene biosynthesis
Physcomitrium patens, MapMan bin assignment (MapMan store resource 542)

Identifier: 9.1.4
Parent bin: Secondary metabolism > terpenoids
Child terms with annotated genes: Secondary metabolism > terpenoids > terpene biosynthesis > isopentenyl phosphate kinase (2); Secondary metabolism > terpenoids > terpene biosynthesis > mono-/sesquiterpene-/diterpene synthase (5); Secondary metabolism > terpenoids > terpene biosynthesis > triterpenoid synthase (1)

Secondary metabolism > terpenoids > terpene biosynthesis > isopentenyl phosphate kinase (2):
- pp3c3_35320v3.1
- pp3c8_2060v3.1

Secondary metabolism > terpenoids > terpene biosynthesis > mono-/sesquiterpene-/diterpene synthase (5):
- pp3c20_21880v3.1
- pp3c20_21890v3.1
- pp3c3_3120v3.1
- pp3c7_1650v3.1
- pp3c7_1880v3.1

Secondary metabolism > terpenoids > terpene biosynthesis > triterpenoid synthase (1):
pp3c18_20150v3.1
